TF network involved in salinity response

Organism: Avena sativa
Source: Plant Reactome R-ASA-9766881

Inferred computationally, by protein orthology, from the curated rice pathway; names of forms and residue numbers follow that pathway's proteins.

Part of: Response to salinity

Steps (the source gives no order):

1. Expression of OsSAPK1
Outputs: Homologues of SAPK1
Compartment: nucleoplasm
Where:
  Homologues of SAPK1 = any of SAPK1 (AVESA.00001b.r3.5Ag0000914), SAPK1 (AVESA.00001b.r3.4Cg0002739), SAPK1 (AVESA.00001b.r3.5Dg0000497)

2. Expression of DREB1A
Outputs: Homologues of DREB1A
Compartment: nucleoplasm
Where:
  Homologues of DREB1A = any of DREB1A (AVESA.00001b.r3.5Ag0002998), DREB1A (AVESA.00001b.r3.5Dg0002503), DREB1A (AVESA.00001b.r3.5Dg0002500), DREB1A (AVESA.00001b.r3.5Cg0002587), DREB1A (AVESA.00001b.r3.5Ag0002997), DREB1A (AVESA.00001b.r3.5Dg0002501), DREB1A (AVESA.00001b.r3.5Cg0002591), DREB1A (AVESA.00001b.r3.5Dg0002499), DREB1A (AVESA.00001b.r3.5Dg0002502), DREB1A (AVESA.00001b.r3.5Ag0002996), DREB1A (AVESA.00001b.r3.5Cg0002588)

3. Expression of OsWRKY17
Outputs: AVESA.00001b.r3.4Ag0003882
Compartment: nucleoplasm

4. Expression of OsWRKY21
Outputs: Homologues of WRKY21
Compartment: nucleoplasm
Where:
  Homologues of WRKY21 = any of AVESA.00001b.r3.3Dg0001879, AVESA.00001b.r3.4Ag0002758

5. Expression of OsDREB2A
Outputs: Homologues of DREB2A
Compartment: nucleoplasm
Where:
  Homologues of DREB2A = any of DREB2A (AVESA.00001b.r3.3Ag0000482), DREB2A (AVESA.00001b.r3.3Cg0000414), DREB2A (AVESA.00001b.r3.1Cg0000062)

6. Expression of MPK5
Outputs: Homologues of MPK5
Compartment: nucleoplasm
Where:
  Homologues of MPK5 = any of MPK5 (AVESA.00001b.r3.5Dg0000072), MPK5 (AVESA.00001b.r3.5Ag0000470), MPK5 (AVESA.00001b.r3.4Cg0003306)

7. Expression of OsERF101 (OsRAP2.6)
Outputs: Homologues of OsERF101
Compartment: nucleoplasm
Activated by: Homologues of OsSTAP1
Where:
  Homologues of OsERF101 = any of AVESA.00001b.r3.2Dg0003577, AVESA.00001b.r3.2Ag0001013, AVESA.00001b.r3.2Cg0001732
  Homologues of OsSTAP1 = any of AVESA.00001b.r3.1Dg0003209, AVESA.00001b.r3.4Cg0001317

8. Expression of SNAC2 (OsNAC6)
Outputs: Homologues of SNAC2 (OsNAC6)
Compartment: nucleoplasm
Activated by: sodium chloride
Where:
  Homologues of SNAC2 (OsNAC6) = any of SNAC2 (OsNAC6) (AVESA.00001b.r3.4Dg0002769), SNAC2 (OsNAC6) (AVESA.00001b.r3.3Cg0003067), SNAC2 (OsNAC6) (AVESA.00001b.r3.4Ag0003217)

9. Transcription of OsAP37 in response to salt stress
Outputs: AVESA.00001b.r3.2Ag0001253
Compartment: extracellular region

10. Expression of OsAB15
Outputs: ABI5 (AVESA.00001b.r3.4Dg0002645)
Compartment: nucleoplasm

11. Expression of OsWRKY13
Outputs: Homologues of OsWRKY13
Compartment: nucleoplasm
Where:
  Homologues of OsWRKY13 = any of AVESA.00001b.r3.3Dg0001695, AVESA.00001b.r3.3Cg0002394, AVESA.00001b.r3.3Ag0002151

12. Expression of ACA7
Outputs: Homologues of ACA7
Compartment: plasma membrane
Where:
  Homologues of ACA7 = any of ACA7 (AVESA.00001b.r3.1Ag0003145), ACA7 (AVESA.00001b.r3.1Ag0001624), ACA7 (AVESA.00001b.r3.1Dg0001645)

13. Transcription of OsNAC1/OMTN1 in response to salinity
Outputs: Homologues of OSNAC1
Compartment: nucleoplasm
Where:
  Homologues of OSNAC1 = any of AVESA.00001b.r3.6Cg0003602, AVESA.00001b.r3.6Dg0001268, AVESA.00001b.r3.6Ag0001576

14. Transcription of OsNAC10 in response to salinity
Outputs: Homologues of OsNAC10
Compartment: nucleoplasm
Where:
  Homologues of OsNAC10 = any of AVESA.00001b.r3.5Cg0001422, AVESA.00001b.r3.5Dg0001469

15. Transcription of ONAC131 in response to salinity
Outputs: Homologues of OsNAC10
Compartment: nucleoplasm
Activated by: Homologues of OsDRAP1 (aka ERF48, OsERF48)
Where:
  Homologues of OsDRAP1 (aka ERF48, OsERF48) = any of AVESA.00001b.r3.7Cg0002200, AVESA.00001b.r3.7Dg0001093

16. Expression of NAC39 in response to drought and salinity
Outputs: Homologues of NAC39
Compartment: nucleoplasm
Where:
  Homologues of NAC39 = any of AVESA.00001b.r3.4Cg0003094, AVESA.00001b.r3.5Dg0000267, AVESA.00001b.r3.5Ag0000659

Participating genes (49): AVESA.00001b.r3.1Ag0001624, AVESA.00001b.r3.1Ag0003145, AVESA.00001b.r3.1Cg0000062, AVESA.00001b.r3.1Dg0001645, AVESA.00001b.r3.1Dg0003209, AVESA.00001b.r3.2Ag0001013, AVESA.00001b.r3.2Ag0001253, AVESA.00001b.r3.2Cg0001732, AVESA.00001b.r3.2Dg0003577, AVESA.00001b.r3.3Ag0000482, AVESA.00001b.r3.3Ag0002151, AVESA.00001b.r3.3Cg0000414, AVESA.00001b.r3.3Cg0002394, AVESA.00001b.r3.3Cg0003067, AVESA.00001b.r3.3Dg0001695, AVESA.00001b.r3.3Dg0001879, AVESA.00001b.r3.4Ag0002758, AVESA.00001b.r3.4Ag0003217, AVESA.00001b.r3.4Ag0003882, AVESA.00001b.r3.4Cg0001317, AVESA.00001b.r3.4Cg0002739, AVESA.00001b.r3.4Cg0003094, AVESA.00001b.r3.4Cg0003306, AVESA.00001b.r3.4Dg0002645, AVESA.00001b.r3.4Dg0002769, AVESA.00001b.r3.5Ag0000470, AVESA.00001b.r3.5Ag0000659, AVESA.00001b.r3.5Ag0000914, AVESA.00001b.r3.5Ag0002996, AVESA.00001b.r3.5Ag0002997, AVESA.00001b.r3.5Ag0002998, AVESA.00001b.r3.5Cg0001422, AVESA.00001b.r3.5Cg0002587, AVESA.00001b.r3.5Cg0002588, AVESA.00001b.r3.5Cg0002591, AVESA.00001b.r3.5Dg0000072, AVESA.00001b.r3.5Dg0000267, AVESA.00001b.r3.5Dg0000497, AVESA.00001b.r3.5Dg0001469, AVESA.00001b.r3.5Dg0002499, AVESA.00001b.r3.5Dg0002500, AVESA.00001b.r3.5Dg0002501, AVESA.00001b.r3.5Dg0002502, AVESA.00001b.r3.5Dg0002503, AVESA.00001b.r3.6Ag0001576, AVESA.00001b.r3.6Cg0003602, AVESA.00001b.r3.6Dg0001268, AVESA.00001b.r3.7Cg0002200, AVESA.00001b.r3.7Dg0001093